Organism: Arachis duranensis
Source: PlantRegMap
Method: promoter scan with the factor's binding motif, no further support

Genes with the motif in their promoter (165):
Aradu.00SPE, Aradu.01T4M, Aradu.0LK1J, Aradu.0Q6Y1, Aradu.158JQ, Aradu.19VXZ, Aradu.1QV2U, Aradu.238W9, Aradu.27F17, Aradu.28IY3, Aradu.2GB7A, Aradu.2R2HN, Aradu.2V08S, Aradu.3G0NJ, Aradu.3GC9Z, Aradu.48GRH, Aradu.4C6NX, Aradu.4DZ5R, Aradu.4I7HJ, Aradu.521R3, Aradu.5T6PH, Aradu.60LRZ, Aradu.6FA26, Aradu.6M7C0, Aradu.7SN56,
Aradu.7ZG0H, Aradu.7ZK0R, Aradu.81YZS, Aradu.8FJ7C, Aradu.8J05Z, Aradu.8Y02T, Aradu.9FL9L, Aradu.9U8U7, Aradu.9W64L, Aradu.9WA3D, Aradu.A3YT5, Aradu.A6TP6, Aradu.AGD07, Aradu.AM4LS, Aradu.AMK8R, Aradu.AP7U8, Aradu.APC82, Aradu.AR7XM, Aradu.B4WS8, Aradu.BE3I6, Aradu.BP33J, Aradu.BT7U0, Aradu.BY27U, Aradu.C4STJ, Aradu.C9WAZ,
Aradu.CG4F0, Aradu.CH4DA, Aradu.CK8GQ, Aradu.CMB5T, Aradu.CNU6V, Aradu.D24Y8, Aradu.DK95H, Aradu.DMF7Y, Aradu.E09D3, Aradu.E2CMU, Aradu.E4IE7, Aradu.EJ66Y, Aradu.FF0QL, Aradu.FG097, Aradu.FH5C7, Aradu.FJ7V3, Aradu.FKH48, Aradu.FSX7T, Aradu.FT2EL, Aradu.G0Z39, Aradu.G4JAG, Aradu.G7120, Aradu.GA95S, Aradu.GAZ1G, Aradu.GEY4G,
Aradu.GVC2W, Aradu.H02TL, Aradu.HLL9G, Aradu.HS02A, Aradu.HX0A2, Aradu.I0EWD, Aradu.I4VPY, Aradu.I74C2, Aradu.II9DW, Aradu.IL379, Aradu.J3N0J, Aradu.J5LJF, Aradu.JG4VA, Aradu.JT5MG, Aradu.K7WT4, Aradu.KAZ5Q, Aradu.KKF2F, Aradu.L73E9, Aradu.L8RA0, Aradu.LA8W4, Aradu.LE6Z2, Aradu.LS2KI, Aradu.LV1HT, Aradu.M06IW, Aradu.M3Y4T,
Aradu.M6DWM, Aradu.MG2E6, Aradu.MH0C1, Aradu.MWD9S, Aradu.N7H03, Aradu.NY6HS, Aradu.P00EQ, Aradu.P07CC, Aradu.PG7C4, Aradu.Q3X7M, Aradu.Q51NH, Aradu.Q9FU4, Aradu.QA9EK, Aradu.QJ0HH, Aradu.QJ8M3, Aradu.QM6VA, Aradu.QNZ9U, Aradu.QVF4W, Aradu.R3MAC, Aradu.RQF3U, Aradu.RRT07, Aradu.RWS53, Aradu.S3AS8, Aradu.SC131, Aradu.SJ887,
Aradu.SPV18, Aradu.SUC66, Aradu.T15CE, Aradu.T7C6H, Aradu.T7P0Z, Aradu.U1ZS6, Aradu.U3X62, Aradu.U57AG, Aradu.U9VNN, Aradu.UCI37, Aradu.UGR4L, Aradu.UV8L7, Aradu.V5WXL, Aradu.VHN28, Aradu.VIW1E, Aradu.W0WNS, Aradu.W37S8, Aradu.W5UNH, Aradu.W6M19, Aradu.W8Y13, Aradu.W9JS3, Aradu.WDP7Q, Aradu.WH5CT, Aradu.WK3XV, Aradu.WNZ6N,
Aradu.WVW8J, Aradu.WWA28, Aradu.X0F3K, Aradu.X42VP, Aradu.XU1DL, Aradu.Y4UTY, Aradu.YB0Z2, Aradu.Z3YHX, Aradu.ZGJ8P, Aradu.ZL1M4, Aradu.ZLQ90, Aradu.ZSF73, Aradu.ZT7EE, Aradu.ZY9W5, Aradu.ZZ0LX

Regulon: Aradu.3G2QU targets
